Gut microbiome atlas model msp_0533: Amino sugar and nucleotide sugar metabolism
Organism: unclassified Roseburia (metagenomic species pangenome msp_0533)
20 reactions.
The model file names no subsystems; reactions are grouped by the subsystem or pathway that their identifiers have in BiGG, VMH, KEGG or MetaCyc, so a group may be only a fragment of its pathway.

1. Hexosaminidase, EC 3.2.1.52
   H2O + Chitobiose => 2 N-Acetyl-D-glucosamine  (cytosol)

2. D-Glucosamine 1-phosphate 1,6-phosphomutase, EC 5.4.2.10, 5.4.2.2
   D-Glucosamine1-phosphate <=> D-Glucosamine phosphate  (cytosol)

3. CDP-4-dehydro-3,6-dideoxy-D-glucose:NAD+ 3-oxydoreductase, EC 1.17.1.1
   NADH + H+ + CDP-4-dehydro-6-deoxy-D-glucose => H2O + NAD + CDP-4-dehydro-3,6-dideoxy-D-glucose  (cytosol)

4. CDP-4-dehydro-3,6-dideoxy-D-glucose:NADP+ 3-oxydoreductase, EC 1.17.1.1
   NADPH + H+ + CDP-4-dehydro-6-deoxy-D-glucose => H2O + NADP + CDP-4-dehydro-3,6-dideoxy-D-glucose  (cytosol)

5. CTP:N-acylneuraminate cytidylyltransferase, EC 2.7.7.43
   CTP + NeuNGc => PPi + CMP-NeuNGc  (cytosol)

6. Acetyl-CoA:D-glucosamine-1-phosphate N-acetyltransferase, EC 2.3.1.157, 2.3.1.4
   Acetyl-CoA + D-Glucosamine1-phosphate => CoA + H+ + N-Acetyl-D-glucosamine1-phosphate  (cytosol)

7. UTP:N-acetyl-alpha-D-glucosamine-1-phosphate uridylyltransferase, EC 2.7.7.23
   UTP + N-Acetyl-D-glucosamine1-phosphate <=> PPi + UDP-N-acetylglucosamine  (cytosol)

8. UDP-N-acetyl-D-glucosamine 2-epimerase, EC 5.1.3.14
   UDP-N-acetylglucosamine <=> UDP-N-acetyl-D-mannosamine  (cytosol)

9. rxn01953, EC 3.1.4.-, 5.1.3.14
   H2O + UDP-N-acetyl-D-mannosamine => UDP + N-Acetyl-D-mannosamine  (cytosol)

10. N-Acetylneuraminate pyruvate-lyase (pyruvate-phosphorylating), EC 2.5.1.56, 4.1.3.19
   H2O + Phosphoenolpyruvate + N-Acetyl-D-mannosamine => Phosphate + H+ + Neu5Ac  (cytosol)

11. CTP:N-acylneuraminate cytidylyltransferase, EC 2.7.7.43
   CTP + Neu5Ac => PPi + CMP-N-acetylneuraminate  (cytosol)

12. Phosphoenolpyruvate:UDP-N-acetyl-D-glucosamine, EC 2.5.1.7
   UDP-N-acetylglucosamine + Phosphoenolpyruvate <=> Phosphate + H+ + UDP-N-acetylglucosamine enolpyruvate  (cytosol)

13. UDP-N-acetylmuramate:NADP+ oxidoreductase, EC 1.1.1.158
   NADH + H+ + UDP-N-acetylglucosamine enolpyruvate => NAD + UDP-MurNAc  (cytosol)

14. UDP-N-acetylmuramate:NADP+ oxidoreductase, EC 1.1.1.158
   NADPH + H+ + UDP-N-acetylglucosamine enolpyruvate => NADP + UDP-MurNAc  (cytosol)

15. rxn07474, EC 2.6.1.-
   2-Oxoglutarate + UDP-L-Ara4N => L-Glutamate + UDP-L-Ara4O  (cytosol)

16. rxn07476, EC 2.7.8.-
   Undecaprenylphosphate + UDP-L-Ara4FN <=> UDP + Undecaprenyl phosphate alpha-L-Ara4FN  (cytosol)

17. N-acetylmuramate 6-phosphate hydrolase, EC 4.2.1.126
   H2O + MurNAc 6-phosphate => D-Lactate + N-Acetyl-D-glucosamine 6-phosphate  (cytosol)

18. N-Acetyl-D-glucosamine-6-phosphate amidohydrolase, EC 3.5.1.25
   H2O + N-Acetyl-D-glucosamine 6-phosphate => Acetate + D-Glucosamine phosphate  (cytosol)

19. N-Acetyl-D-glucosamine 6-phosphate 2-epimerase, EC 5.1.3.9
   N-Acetyl-D-glucosamine 6-phosphate <=> N-Acetylmannosamine 6-phosphate  (cytosol)

20. N-Acetylneuraminate 9-phosphate pyruvate-lyase, EC 2.5.1.56, 2.5.1.57
   H2O + Phosphoenolpyruvate + N-Acetylmannosamine 6-phosphate => Phosphate + H+ + N-Acetylneuraminate 9-phosphate  (cytosol)